Organism: Fragaria vesca
Source: PlantRegMap
Method: promoter motif matches that lie in conserved elements or pass the FunTFBS conservation filter

Targets with a functional binding site (FunTFBS) (5):
gene00209-v1.0-hybrid, gene12915-v1.0-hybrid, gene12916-v1.0-hybrid, gene22195-v1.0-hybrid, gene25827-v1.0-hybrid

Targets with a motif in a conserved element (31):
gene02656-v1.0-hybrid, gene03742-v1.0-hybrid, gene04892-v1.0-hybrid, gene06372-v1.0-hybrid, gene06585-v1.0-hybrid, gene08443-v1.0-hybrid, gene09000-v1.0-hybrid, gene09490-v1.0-hybrid, gene09848-v1.0-hybrid, gene10649-v1.0-hybrid, gene11323-v1.0-hybrid, gene12887-v1.0-hybrid, gene13211-v1.0-hybrid, gene13566-v1.0-hybrid, gene14400-v1.0-hybrid, gene18869-v1.0-hybrid, gene18927-v1.0-hybrid, gene19877-v1.0-hybrid, gene20334-v1.0-hybrid, gene22427-v1.0-hybrid, gene23474-v1.0-hybrid, gene24994-v1.0-hybrid, gene25069-v1.0-hybrid, gene25417-v1.0-hybrid, gene27511-v1.0-hybrid,
gene28343-v1.0-hybrid, gene29389-v1.0-hybrid, gene29504-v1.0-hybrid, gene29512-v1.0-hybrid, gene30204-v1.0-hybrid, gene34679-v1.0-hybrid

Regulon: gene04441-v1.0-hybrid targets
